Fatty acid biosynthesis in Pectobacterium wasabiae (strain WPP163)
Subsystem of Path2Models BMID000000141064, a genome-scale metabolic model of Pectobacterium wasabiae (strain WPP163). It holds 43 reactions and 18 genes.
The model assigns no subsystems; reactions are grouped by the KEGG pathway of their KEGG reaction, so a group may be only a fragment of its pathway. Arrows are two-way because the pipeline did not curate directions.

reaction | equation | compartment | EC | gene rule | PMID
MNXR1839_i: R07765 | H(+) + NADH(2-) + (2E)-Octadecenoyl-[acp] <=> Octadecanoyl-[acyl-carrier protein] + NAD(+) | intracellular | 1.3.1.93 | Pecwa_2618 | -
MNXR1835_i: Hexadecanoyl-[acyl-carrier protein]:malonyl-CoA C-acyltransferase(decarboxylating, oxoacyl- and enoyl-reducing) | H(+) + NADH(2-) + trans-Hexadec-2-enoyl-[acp] <=> NAD(+) + palmitoyl-[acyl-carrier protein] | intracellular | 1.3.1.9, 2.3.1.86 | Pecwa_2618 | -
MNXR36453_i: R07762 | CO(2) + 3-Oxostearoyl-[acp] + holo-[acyl-carrier protein] <=> carboxyacetyl-[acyl-carrier protein] + palmitoyl-[acyl-carrier protein] | intracellular | 2.3.1.179, 2.3.1.199, 2.3.1.41 | Pecwa_2806 or Pecwa_4582 or Pecwa_1459 or Pecwa_4579 | -
MNXR1836_i: Hexadecanoyl-[acyl-carrier protein:malonyl-CoA C-acyltransferase(decarboxylating, oxoacyl- and enoyl-reducing and thioester-hydrolysing) | H(+) + trans-Hexadec-2-enoyl-[acp] + NADPH <=> NADP(+) + palmitoyl-[acyl-carrier protein] | intracellular | 1.3.1.10, 2.3.1.85 | Pecwa_2618 | -
MNXR192_i: R07763 | H(+) + 3-Oxostearoyl-[acp] + NADPH <=> 3-Hydroxyoctadecanoyl-[acp] + NADP(+) | intracellular | 1.1.1.100 | Pecwa_2808 or Pecwa_4581 | -
MNXR148_i: R07764 | H2O + (2E)-Octadecenoyl-[acp] <=> 3-Hydroxyoctadecanoyl-[acp] | intracellular | 4.2.1.134 | Pecwa_3349 | -
MNXR190_i: (3R)-3-Hydroxypalmitoyl-[acyl-carrier-protein]:NADP+ oxidoreductase | H(+) + 3-oxopalmitoyl-[acyl-carrier protein] + NADPH <=> (3R)-3-Hydroxypalmitoyl-[acyl-carrier protein] + NADP(+) | intracellular | 1.1.1.100, 2.3.1.85, 2.3.1.86 | Pecwa_2808 or Pecwa_4581 | -
MNXR146_i: (3R)-3-Hydroxypalmitoyl-[acyl-carrier-protein] hydro-lyase | H2O + trans-Hexadec-2-enoyl-[acp] <=> (3R)-3-Hydroxypalmitoyl-[acyl-carrier protein] | intracellular | 2.3.1.85, 2.3.1.86, 4.2.1.59, 4.2.1.61 | Pecwa_2861 or Pecwa_3349 | -
MNXR188_i: (3R)-3-Hydroxytetradecanoyl-[acyl-carrier-protein]:NADP+ oxidoreductase | H(+) + 3-Oxotetradecanoyl-[acp] + NADPH <=> (3R)-3-Hydroxytetradecanoyl-[acyl-carrier protein] + NADP(+) | intracellular | 1.1.1.100, 2.3.1.85, 2.3.1.86 | Pecwa_2808 or Pecwa_4581 | -
MNXR144_i: (3R)-3-Hydroxypalmitoyl-[acyl-carrier-protein] hydro-lyase | H2O + trans-Tetradec-2-enoyl-[acp] <=> (3R)-3-Hydroxytetradecanoyl-[acyl-carrier protein] | intracellular | 2.3.1.85, 2.3.1.86, 4.2.1.59, 4.2.1.61 | Pecwa_2861 or Pecwa_3349 | -
MNXR186_i: (3R)-3-Hydroxydodecanoyl-[acyl-carrier-protein]:NADP+ oxidoreductase | H(+) + 3-Oxododecanoyl-[acp] + NADPH <=> (R)-3-Hydroxydodecanoyl-[acp] + NADP(+) | intracellular | 1.1.1.100, 2.3.1.85, 2.3.1.86 | Pecwa_2808 or Pecwa_4581 | -
MNXR142_i: (3R)-3-Hydroxybutanoyl-[acyl-carrier-protein] hydro-lyase | H2O + trans-Dodec-2-enoyl-[acp] <=> (R)-3-Hydroxydodecanoyl-[acp] | intracellular | 2.3.1.85, 2.3.1.86, 4.2.1.58, 4.2.1.59, 4.2.1.60, 4.2.1.61 | Pecwa_2861 or Pecwa_3349 | -
MNXR185_i: (3R)-3-Hydroxydecanoyl-[acyl-carrier-protein]:NADP+ oxidoreductase | H(+) + 3-Oxodecanoyl-[acp] + NADPH <=> (3R)-3-Hydroxydecanoyl-[acyl-carrier protein] + NADP(+) | intracellular | 1.1.1.100, 2.3.1.85, 2.3.1.86 | Pecwa_2808 or Pecwa_4581 | -
MNXR141_i: (3R)-3-Hydroxybutanoyl-[acyl-carrier-protein] hydro-lyase | H2O + trans-Dec-2-enoyl-[acp] <=> (3R)-3-Hydroxydecanoyl-[acyl-carrier protein] | intracellular | 2.3.1.85, 2.3.1.86, 4.2.1.58, 4.2.1.59, 4.2.1.60, 4.2.1.61 | Pecwa_2861 or Pecwa_3349 | -
MNXR196_i: (3R)-3-Hydroxyoctanoyl-[acyl-carrier-protein]:NADP+ oxidoreductase | H(+) + 3-Oxooctanoyl-[acp] + NADPH <=> (3R)-3-Hydroxyoctanoyl-[acyl-carrier protein] + NADP(+) | intracellular | 1.1.1.100, 2.3.1.85, 2.3.1.86 | Pecwa_2808 or Pecwa_4581 | -
MNXR152_i: (3R)-3-Hydroxybutanoyl-[acyl-carrier-protein] hydro-lyase | H2O + trans-Oct-2-enoyl-[acp] <=> (3R)-3-Hydroxyoctanoyl-[acyl-carrier protein] | intracellular | 2.3.1.85, 2.3.1.86, 4.2.1.58, 4.2.1.59, 4.2.1.61 | Pecwa_2861 or Pecwa_3349 | -
MNXR195_i: (3R)-3-Hydroxyhexanoyl-[acyl-carrier-protein]:NADP+ oxidoreductase | H(+) + 3-Oxohexanoyl-[acp] + NADPH <=> (R)-3-Hydroxyhexanoyl-[acp] + NADP(+) | intracellular | 1.1.1.100, 2.3.1.85, 2.3.1.86 | Pecwa_2808 or Pecwa_4581 | -
MNXR151_i: (3R)-3-Hydroxybutanoyl-[acyl-carrier-protein] hydro-lyase | H2O + trans-Hex-2-enoyl-[acp] <=> (R)-3-Hydroxyhexanoyl-[acp] | intracellular | 2.3.1.85, 2.3.1.86, 4.2.1.58, 4.2.1.59 | Pecwa_2861 or Pecwa_3349 | -
MNXR15709_i: (3R)-3-Hydroxybutanoyl-[acyl-carrier protein]:NADP+ oxidoreductase | H(+) + acetoacetyl-[acyl-carrier protein] + NADPH <=> NADP(+) + (3R)-3-Hydroxybutanoyl-[acyl-carrier protein] | intracellular | 1.1.1.100, 2.3.1.85, 2.3.1.86 | Pecwa_2808 or Pecwa_4581 | -
MNXR7646_i: (3R)-3-Hydroxybutanoyl-[acyl-carrier-protein] hydro-lyase | H2O + But-2-enoyl-[acyl-carrier protein] <=> (3R)-3-Hydroxybutanoyl-[acyl-carrier protein] | intracellular | 4.2.1.58, 4.2.1.59 | Pecwa_2861 or Pecwa_3349 | -
MNXR1832_i: Tetradecanoyl-[acyl-carrier protein]:malonyl-CoA C-acyltransferase(decarboxylating, oxoacyl- and enoyl-reducing and thioester-hydrolysing) | H(+) + trans-Tetradec-2-enoyl-[acp] + NADPH <=> NADP(+) + myristoyl-[acyl-carrier protein] | intracellular | 1.3.1.10, 2.3.1.85 | Pecwa_2618 | -
MNXR36129_i: Tetradecanoyl-[acyl-carrier protein]:malonyl-[acyl-carrier-protein] C-acyltransferase (decarboxylating) | CO(2) + 3-oxopalmitoyl-[acyl-carrier protein] + holo-[acyl-carrier protein] <=> carboxyacetyl-[acyl-carrier protein] + myristoyl-[acyl-carrier protein] | intracellular | 2.3.1.179, 2.3.1.180, 2.3.1.41, 2.3.1.85, 2.3.1.86 | Pecwa_2806 or Pecwa_4582 or Pecwa_1459 or Pecwa_4579 | -
MNXR36022_i: Acyl-[acyl-carrier-protein]:malonyl-[acyl-carrier-protein] C-acyltransferase (decarboxylating) | acetyl-[acyl-carrier protein] + carboxyacetyl-[acyl-carrier protein] <=> acetoacetyl-[acyl-carrier protein] + CO(2) + holo-[acyl-carrier protein] | intracellular | 2.3.1.179, 2.3.1.180, 2.3.1.41, 2.3.1.85, 2.3.1.86 | Pecwa_2810 or Pecwa_4423 or Pecwa_1459 or Pecwa_4579 or Pecwa_2806 or Pecwa_4582 | -
MNXR35617_i: acetyl-CoA:[acyl-carrier-protein] S-acetyltransferase | CoA + acetyl-[acyl-carrier protein] <=> acetyl-CoA(4-) + holo-[acyl-carrier protein] | intracellular | 2.3.1.179, 2.3.1.180, 2.3.1.38, 2.3.1.41, 2.3.1.85, 2.3.1.86 | Pecwa_2810 or Pecwa_4423 | -
MNXR54913_i: dodecanoyl-[acyl-carrier-protein]:malonyl-[acyl-carrier-protein] C-acyltransferase (decarboxylating) | CO(2) + 3-Oxotetradecanoyl-[acp] + holo-[acyl-carrier protein] <=> carboxyacetyl-[acyl-carrier protein] + a dodecanoyl-[acp] | intracellular | 2.3.1.179, 2.3.1.180, 2.3.1.41, 2.3.1.85, 2.3.1.86 | Pecwa_2806 or Pecwa_4582 or Pecwa_1459 or Pecwa_4579 | -
MNXR55308_i: Dodecanoyl-[acyl-carrier protein]:malonyl-CoA C-acyltransferase(decarboxylating, oxoacyl- and enoyl-reducing) | H(+) + NADH(2-) + trans-Dodec-2-enoyl-[acp] <=> a dodecanoyl-[acp] + NAD(+) | intracellular | 1.3.1.9, 2.3.1.86 | Pecwa_2618 | -
MNXR55309_i: Dodecanoyl-[acyl-carrier protein]: malonyl-CoA C-acyltransferase(decarboxylating, oxoacyl- and enoyl-reducing and thioester-hydrolysing) | H(+) + trans-Dodec-2-enoyl-[acp] + NADPH <=> NADP(+) + a dodecanoyl-[acp] | intracellular | 1.3.1.10, 2.3.1.85 | Pecwa_2618 | -
MNXR1826_i: Decanoyl-[acyl-carrier protein]:malonyl-CoA C-acyltransferase(decarboxylating, oxoacyl- and enoyl-reducing and thioester-hydrolysing) | H(+) + trans-Dec-2-enoyl-[acp] + NADPH <=> decanoyl-[acyl-carrier protein] + NADP(+) | intracellular | 1.3.1.10, 2.3.1.85 | Pecwa_2618 | -
MNXR36128_i: Decanoyl-[acyl-carrier protein]:malonyl-[acyl-carrier-protein] C-acyltransferase (decarboxylating) | CO(2) + 3-Oxododecanoyl-[acp] + holo-[acyl-carrier protein] <=> decanoyl-[acyl-carrier protein] + carboxyacetyl-[acyl-carrier protein] | intracellular | 2.3.1.179, 2.3.1.180, 2.3.1.41, 2.3.1.85, 2.3.1.86 | Pecwa_2806 or Pecwa_4582 or Pecwa_1459 or Pecwa_4579 | -
MNXR1825_i: Decanoyl-[acyl-carrier protein]:malonyl-CoA C-acyltransferase(decarboxylating, oxoacyl- and enoyl-reducing) | H(+) + NADH(2-) + trans-Dec-2-enoyl-[acp] <=> decanoyl-[acyl-carrier protein] + NAD(+) | intracellular | 1.3.1.9, 2.3.1.86 | Pecwa_2618 | -
MNXR1831_i: Tetradecanoyl-[acyl-carrier protein]:malonyl-CoA C-acyltransferase(decarboxylating, oxoacyl- and enoyl-reducing) | H(+) + NADH(2-) + trans-Tetradec-2-enoyl-[acp] <=> myristoyl-[acyl-carrier protein] + NAD(+) | intracellular | 1.3.1.9, 2.3.1.86 | Pecwa_2618 | -
MNXR1847_i: Octanoyl-[acyl-carrier protein]:malonyl-CoA C-acyltransferase(decarboxylating, oxoacyl- and enoyl-reducing) | H(+) + NADH(2-) + trans-Oct-2-enoyl-[acp] <=> NAD(+) + octanoyl-[acyl-carrier protein] | intracellular | 1.3.1.9, 2.3.1.86 | Pecwa_2618 | -
MNXR1845_i: Hexanoyl-[acyl-carrier protein]:malonyl-CoA C-acyltransferase(decarboxylating, oxoacyl- and enoyl-reducing) | H(+) + NADH(2-) + trans-Hex-2-enoyl-[acp] <=> Hexanoyl-[acp] + NAD(+) | intracellular | 1.3.1.9, 2.3.1.86 | Pecwa_2618 | -
MNXR36126_i: hexanoyl-[acyl-carrier protein]:malonyl-[acyl-carrier-protein] C-acyltransferase (decarboxylating) | CO(2) + 3-Oxooctanoyl-[acp] + holo-[acyl-carrier protein] <=> carboxyacetyl-[acyl-carrier protein] + Hexanoyl-[acp] | intracellular | 2.3.1.179, 2.3.1.180, 2.3.1.41, 2.3.1.85, 2.3.1.86 | Pecwa_2806 or Pecwa_4582 or Pecwa_1459 or Pecwa_4579 | -
MNXR1846_i: Hexanoyl-[acyl-carrier protein]:oxoacyl- and enoyl-reducing and thioester-hydrolysing) | H(+) + trans-Hex-2-enoyl-[acp] + NADPH <=> Hexanoyl-[acp] + NADP(+) | intracellular | 1.3.1.10, 2.3.1.85 | Pecwa_2618 | -
MNXR1848_i: Octanoyl-[acyl-carrier protein]:malonyl-CoA C-acyltransferase(decarboxylating, oxoacyl- and enoyl-reducing and thioester-hydrolysing) | H(+) + trans-Oct-2-enoyl-[acp] + NADPH <=> NADP(+) + octanoyl-[acyl-carrier protein] | intracellular | 1.3.1.10, 2.3.1.85 | Pecwa_2618 | -
MNXR1844_i: Butyryl-[acyl-carrier protein]:malonyl-CoA C-acyltransferase(decarboxylating, oxoacyl- and enoyl-reducing and thioester-hydrolysing) | H(+) + But-2-enoyl-[acyl-carrier protein] + NADPH <=> Butyryl-[acp] + NADP(+) | intracellular | 1.3.1.10 | Pecwa_2618 | -
MNXR36125_i: butyryl-[acyl-carrier protein]:malonyl-[acyl-carrier-protein] C-acyltransferase (decarboxylating) | CO(2) + 3-Oxohexanoyl-[acp] + holo-[acyl-carrier protein] <=> carboxyacetyl-[acyl-carrier protein] + Butyryl-[acp] | intracellular | 2.3.1.179, 2.3.1.180, 2.3.1.41, 2.3.1.85, 2.3.1.86 | Pecwa_2806 or Pecwa_4582 or Pecwa_1459 or Pecwa_4579 | -
MNXR1843_i: Butyryl-[acyl-carrier protein]:malonyl-CoA C-acyltransferase(decarboxylating, oxoacyl- and enoyl-reducing) | H(+) + NADH(2-) + But-2-enoyl-[acyl-carrier protein] <=> Butyryl-[acp] + NAD(+) | intracellular | 1.3.1.9, 2.3.1.86 | Pecwa_2618 | -
MNXR36127_i: Octanoyl-[acyl-carrier protein]:malonyl-[acyl-carrier-protein] C-acyltransferase (decarboxylating) | CO(2) + 3-Oxodecanoyl-[acp] + holo-[acyl-carrier protein] <=> carboxyacetyl-[acyl-carrier protein] + octanoyl-[acyl-carrier protein] | intracellular | 2.3.1.179, 2.3.1.180, 2.3.1.41, 2.3.1.85, 2.3.1.86 | Pecwa_2806 or Pecwa_4582 or Pecwa_1459 or Pecwa_4579 | -
MNXR35619_i: Malonyl-CoA:[acyl-carrier-protein] S-malonyltransferase | CoA + carboxyacetyl-[acyl-carrier protein] <=> malonyl-CoA(5-) + holo-[acyl-carrier protein] | intracellular | 2.3.1.0, 2.3.1.39, 2.3.1.85, 2.3.1.86 | Pecwa_2809 | -
MNXR358_i: Acetyl-CoA:carbon-dioxide ligase (ADP-forming) | H(+) + malonyl-CoA(5-) + ADP + phosphate <=> acetyl-CoA(4-) + ATP + bicarbonate | intracellular | 6.4.1.2 | Pecwa_0253 or Pecwa_0254 or Pecwa_1467 or Pecwa_3344 | -
MNXR2003_i: Palmitate:CoA ligase (AMP-forming) | diphosphate(3-) + AMP + palmitoyl-CoA <=> palmitate + CoA + ATP | intracellular | 6.2.1.12, 6.2.1.3 | Pecwa_2231 or Pecwa_3794 | -